DUMP biosynthesis in Saccharobesus litoralis

Class: Pyrimidine metabolism. Proteins placed by automatic annotation (unreviewed entries).

Sub-pathway: dUMP from dCTP (dUTP route)
Step 1 of 2: dCTP deaminase (EC 3.5.4.13). Genes: dcd (C2869_13080, A0A2S0VSW8)
  dCTP + H2O + H(+) = dUTP + NH4(+) [RHEA:22680]
